Ubiquinone biosynthesis in Junco hyemalis

Class: Cofactor biosynthesis. Proteins placed by automatic annotation (unreviewed entries).

Member: 2-methoxy-6-polyprenyl-1,4-benzoquinol methylase (EC 2.1.1.201). Genes: COQ5 (A0A8C5J173)
  a 2-methoxy-6-(all-trans-polyprenyl)benzene-1,4-diol + S-adenosyl-L-methionine = a 5-methoxy-2-methyl-3-(all-trans-polyprenyl)benzene-1,4-diol + S-adenosyl-L-homocysteine + H(+) [RHEA:28286]
Member: 3-demethylubiquinol 3-O-methyltransferase (EC 2.1.1.64); polyprenyldihydroxybenzoate methyltransferase (EC 2.1.1.114). Genes: COQ3 (A0A8C5ICE1)
  a 3-demethylubiquinol + S-adenosyl-L-methionine = a ubiquinol + S-adenosyl-L-homocysteine + H(+) [RHEA:44380]
  a 3-demethylubiquinone + S-adenosyl-L-methionine = a ubiquinone + S-adenosyl-L-homocysteine [RHEA:81215]
  a 3,4-dihydroxy-5-(all-trans-polyprenyl)benzoate + S-adenosyl-L-methionine = a 4-hydroxy-3-methoxy-5-(all-trans-polyprenyl)benzoate + S-adenosyl-L-homocysteine + H(+) [RHEA:44452]
Member: 4-hydroxybenzoate polyprenyltransferase (EC 2.5.1.39). Genes: COQ2 (A0A8C5JKZ1)
  an all-trans-polyprenyl diphosphate + 4-hydroxybenzoate = a 4-hydroxy-3-(all-trans-polyprenyl)benzoate + diphosphate [RHEA:44504]
  all-trans-decaprenyl diphosphate + 4-hydroxybenzoate = 4-hydroxy-3-(all-trans-decaprenyl)benzoate + diphosphate [RHEA:44564]
  all-trans-nonaprenyl diphosphate + 4-hydroxybenzoate = 4-hydroxy-3-(all-trans-nonaprenyl)benzoate + diphosphate [RHEA:17709]
Member: 4-hydroxybenzoate polyprenyltransferase (EC 2.5.1.39). Genes: ENSJHYG00000004497.1 (A0A8C5ILB5)
  all-trans-decaprenyl diphosphate + 4-hydroxybenzoate = 4-hydroxy-3-(all-trans-decaprenyl)benzoate + diphosphate [RHEA:44564]
  menadiol + (2E,6E,10E)-geranylgeranyl diphosphate = menaquinol-4 + diphosphate [RHEA:74083]
Member: 3-demethoxyubiquinol 3-hydroxylase (EC 1.14.99.60). Genes: COQ7 (A0A8C5IWG7)
  a 5-methoxy-2-methyl-3-(all-trans-polyprenyl)benzene-1,4-diol + AH2 + O2 = a 3-demethylubiquinol + A + H2O [RHEA:50908]
Member: 4-hydroxy-3-methoxy-5-polyprenylbenzoate decarboxylase (EC 4.1.1.130). Genes: COQ4 (A0A8C5NQ08)
  a 4-hydroxy-3-methoxy-5-(all-trans-polyprenyl)benzoate + H(+) = a 2-methoxy-6-(all-trans-polyprenyl)phenol + CO2 [RHEA:81179]
Member: 4-hydroxy-3-polyprenylbenzoate 5-hydroxylase (EC 1.14.15.45); 2-methoxy-6-polyprenylphenol 4-hydroxylase (EC 1.14.15.46). Genes: COQ6 (A0A8C5J4D8)
  a 4-hydroxy-3-(all-trans-polyprenyl)benzoate + 2 reduced [2Fe-2S]-[ferredoxin] + O2 + 2 H(+) = a 3,4-dihydroxy-5-(all-trans-polyprenyl)benzoate + 2 oxidized [2Fe-2S]-[ferredoxin] + H2O [RHEA:81195]
  a 2-methoxy-6-(all-trans-polyprenyl)phenol + 2 reduced [2Fe-2S]-[ferredoxin] + O2 + 2 H(+) = a 2-methoxy-6-(all-trans-polyprenyl)benzene-1,4-diol + 2 oxidized [2Fe-2S]-[ferredoxin] + H2O [RHEA:81183]
Other members. Genes: ENSJHYG00000002768.1 (A0A8C5II40), ENSJHYG00000012540.1 (A0A8C5JD17)
